phaeogem Undaria pinnatifida: 3,8-divinyl-chlorophyllide a biosynthesis III (aerobic, light independent)
Organism: Undaria pinnatifida
6 reactions and 92 genes.

1. RXN-17485
   2 H2O + 3,8-divinyl protochlorophyllide a + 2 a reduced ferredoxin [iron-sulfur] cluster + 2 ATP -> chlorophyllide a2 + 2 an oxidized ferredoxin [iron-sulfur] cluster + 2 ADP + 2 phosphate  (cytosol)
   Genes: (predicted_L_elsbetiae_contig10_33_1_vs_UNPIN3877) or (predicted_H_fluviatilis_contig54064_29727_1_vs_UNPIN3877) or (predicted_Ecto_sp5_F_contig26082_6835_1_vs_UNPIN3877) or (predicted_F_distichus_contig313_10105_1_vs_UNPIN3877) or (predicted_P_fluviatile_contig89_14948_1_vs_UNPIN3877) or (predicted_S_polyschides_M_contig23381_7942_1_vs_UNPIN3877) or (predicted_C_linearis_contig176_4136_1_vs_UNPIN3877) or (predicted_L_elsbetiae_contig10_15_1_vs_UNPIN3877) or (predicted_Ecto_sp6_S_contig177_5080_1_vs_UNPIN3877) or (predicted_Ecto_sp1_M_contig10921_683_1_vs_UNPIN3877) or (predicted_Ecto_sp1_M_contig7054_15312_1_vs_UNPIN3877) or (predicted_F_serratus_M_contig5185_15185_1_vs_UNPIN3877) or (predicted_E_siliculosus_1a_M_contig12_2017_1_vs_UNPIN3877) or (predicted_C_linearis_contig159_3538_1_vs_UNPIN3877) or (predicted_F_mitchelliae_contig403_10289_1_vs_UNPIN3877) or (predicted_S_polyschides_M_contig180_5639_1_vs_UNPIN3877) or (predicted_S_polyschides_M_contig156_4381_1_vs_UNPIN3877) or (predicted_C_linearis_contig152_3447_1_vs_UNPIN3877) or (predicted_H_paniculata_contig45493_11418_1_vs_UNPIN3877) or (predicted_S_dermatodea_contig89258_17017_1_vs_UNPIN3877) or (predicted_H_paniculata_contig66283_14503_1_vs_UNPIN3877) or (predicted_S_polyschides_M_contig180_5625_1_vs_UNPIN3877) or (predicted_P_fluviatile_contig89_14949_1_vs_UNPIN3877) or (predicted_S_firma_M_contig19883_6203_1_vs_UNPIN3877) or (predicted_F_distichus_contig299_9793_1_vs_UNPIN3877) or (predicted_P_fluviatile_contig89_14947_1_vs_UNPIN3877) or (predicted_Ecto_sp2_M_contig834_15335_1_vs_UNPIN3877) or (predicted_H_fluviatilis_contig61691_32331_1_vs_UNPIN3877) or (predicted_D_dudresnayi_contig7139_24784_1_vs_UNPIN3877) or (predicted_D_dichotoma_M_contig2075_6733_1_vs_UNPIN3877) or (predicted_S_polyschides_M_contig34170_11093_1_vs_UNPIN3877) or (predicted_M_pyrifera_M_contig112899_2679_1_vs_UNPIN3877) or (predicted_S_firma_M_contig9546_20540_1_vs_UNPIN3877) or (predicted_S_polyschides_M_contig156_4360_1_vs_UNPIN3877) or (predicted_Ecto_sp2_M_contig4010_9946_1_vs_UNPIN3877) or (predicted_A_nodosum_M_contig229_31_1_vs_UNPIN3877) or (predicted_D_herbacea_M_contig1022_487_1_vs_UNPIN3877) or (predicted_Ecto_sp5_F_contig20362_5124_1_vs_UNPIN3877) or (predicted_H_elongata_contig189817_5229_1_vs_UNPIN3877) or (predicted_H_paniculata_contig63163_14104_1_vs_UNPIN3877) or (predicted_S_polyschides_M_contig156_4359_1_vs_UNPIN3877) or (predicted_Ecto_sp1_M_contig15796_3198_1_vs_UNPIN3877) or (predicted_F_distichus_contig313_10104_1_vs_UNPIN3877) or (predicted_Ecto_sp6_S_contig202_6368_1_vs_UNPIN3877) or (predicted_D_dudresnayi_contig16104_5476_1_vs_UNPIN3877) or (predicted_H_fluviatilis_contig111702_2164_1_vs_UNPIN3877) or (predicted_E_siliculosus_1a_M_contig101_678_1_vs_UNPIN3877) or (predicted_D_dudresnayi_contig2450_10962_1_vs_UNPIN3877) or (predicted_D_dichotoma_M_contig2075_6720_1_vs_UNPIN3877) or (predicted_S_dermatodea_contig96113_17627_1_vs_UNPIN3877) or (predicted_H_fluviatilis_contig54064_29726_1_vs_UNPIN3877) or (predicted_E_fasciculatus_M_contig203_6765_1_vs_UNPIN3877) or (predicted_A_nodosum_M_contig2489_13_1_vs_UNPIN3877) or (predicted_L_elsbetiae_contig10_32_1_vs_UNPIN3877) or (predicted_H_elongata_contig111007_904_1_vs_UNPIN3877) or (predicted_D_dudresnayi_contig16104_5477_1_vs_UNPIN3877) or (predicted_P_fluviatile_contig89_14998_1_vs_UNPIN3877) or (predicted_S_firma_M_contig16391_4579_1_vs_UNPIN3877) or (predicted_P_fluviatile_contig89_14987_1_vs_UNPIN3877) or (predicted_Ecto_sp8_S_contig66932_25624_1_vs_UNPIN3877) or (predicted_D_dudresnayi_contig7139_24783_1_vs_UNPIN3877) or (predicted_S_polyschides_M_contig4714_13590_1_vs_UNPIN3877) or (predicted_A_nodosum_M_contig2489_40_1_vs_UNPIN3877) or (predicted_Ecto_sp5_F_contig20382_5129_1_vs_UNPIN3877) or (predicted_E_fasciculatus_M_contig203_6735_1_vs_UNPIN3877) or (predicted_E_crouaniorum_2c_M_contig203_6045_1_vs_UNPIN3877) or (predicted_Ecto_sp1_M_contig12611_1685_1_vs_UNPIN3877) or (predicted_Ecto_sp2_M_contig834_15334_1_vs_UNPIN3877) or (predicted_S_polyschides_M_contig180_5638_1_vs_UNPIN3877) or (predicted_H_elongata_contig31_9166_1_vs_UNPIN3877) or (predicted_S_firma_M_contig16981_4883_1_vs_UNPIN3877) or (predicted_E_crouaniorum_2c_M_contig209_6050_1_vs_UNPIN3877) or (predicted_P_fluviatile_contig89_14997_1_vs_UNPIN3877) or (predicted_S_ischiensis_contig110_2400_1_vs_UNPIN3877)

2. Uroporphyrinogen-III carboxy-lyase
   uroporphyrinogen-III + 4 H+ -> coproporphyrinogen III + 4 CO2  (cytosol)
   Genes: (UNPIN0113CG0300) or (UNPIN0113CG0340) or (UNPIN0752CG0040) or (UNPIN0613CG0050)

3. Coproporphyrinogen:oxygen oxidoreductase(decarboxylating)
   coproporphyrinogen III + dioxygen + 2 H+ -> protoporphyrinogen IX + 2 CO2 + 2 H2O  (cytosol)
   Genes: UNPIN0935CG0010 and UNPIN2189CG0010

4. Protoporphyrinogen-IX:oxygen oxidoreductase
   protoporphyrinogen IX + 3 dioxygen -> protoporphyrin IX + 3 hydrogen peroxide  (cytosol)
   Genes: (UNPIN0014CG0220) or (UNPIN0522CG0090 and UNPIN0320CG0140 and UNPIN1324CG0010 and UNPIN0522CG0080 and UNPIN1324CG0030 and UNPIN1324CG0020)

5. Mg-protoporphyrin IX magnesium-lyase
   ATP + protoporphyrin IX + Mg2+ + H2O -> 3 H+ + Mg-protoporphyrin + phosphate + ADP  (cytosol)
   Genes: (UNPIN0054CG0100) or (UNPIN0031CG0130) or (UNPIN0484CG0140) or (UNPIN0186CG0070)

6. S-adenosyl-L-methionine:magnesium-protoporphyrin-IX
   S-adenosyl-L-methionine + Mg-protoporphyrin -> S-adenosyl-L-homocysteine + magnesium-protoporphyrin IX 13-monomethyl ester  (cytosol)
   Genes: UNPIN1236CG0010

Genes: UNPIN0014CG0220, UNPIN0522CG0090, UNPIN0320CG0140, UNPIN1324CG0010, UNPIN0522CG0080, UNPIN1324CG0030, UNPIN1324CG0020, predicted_L_elsbetiae_contig10_33_1_vs_UNPIN3877, predicted_H_fluviatilis_contig54064_29727_1_vs_UNPIN3877, predicted_Ecto_sp5_F_contig26082_6835_1_vs_UNPIN3877, predicted_F_distichus_contig313_10105_1_vs_UNPIN3877, predicted_P_fluviatile_contig89_14948_1_vs_UNPIN3877, predicted_S_polyschides_M_contig23381_7942_1_vs_UNPIN3877, predicted_C_linearis_contig176_4136_1_vs_UNPIN3877, predicted_L_elsbetiae_contig10_15_1_vs_UNPIN3877, predicted_Ecto_sp6_S_contig177_5080_1_vs_UNPIN3877, predicted_Ecto_sp1_M_contig10921_683_1_vs_UNPIN3877, predicted_Ecto_sp1_M_contig7054_15312_1_vs_UNPIN3877, predicted_F_serratus_M_contig5185_15185_1_vs_UNPIN3877, predicted_E_siliculosus_1a_M_contig12_2017_1_vs_UNPIN3877, predicted_C_linearis_contig159_3538_1_vs_UNPIN3877, predicted_F_mitchelliae_contig403_10289_1_vs_UNPIN3877, predicted_S_polyschides_M_contig180_5639_1_vs_UNPIN3877, predicted_S_polyschides_M_contig156_4381_1_vs_UNPIN3877, predicted_C_linearis_contig152_3447_1_vs_UNPIN3877, predicted_H_paniculata_contig45493_11418_1_vs_UNPIN3877, predicted_S_dermatodea_contig89258_17017_1_vs_UNPIN3877, predicted_H_paniculata_contig66283_14503_1_vs_UNPIN3877, predicted_S_polyschides_M_contig180_5625_1_vs_UNPIN3877, predicted_P_fluviatile_contig89_14949_1_vs_UNPIN3877, predicted_S_firma_M_contig19883_6203_1_vs_UNPIN3877, predicted_F_distichus_contig299_9793_1_vs_UNPIN3877, predicted_P_fluviatile_contig89_14947_1_vs_UNPIN3877, predicted_Ecto_sp2_M_contig834_15335_1_vs_UNPIN3877, predicted_H_fluviatilis_contig61691_32331_1_vs_UNPIN3877, predicted_D_dudresnayi_contig7139_24784_1_vs_UNPIN3877, predicted_D_dichotoma_M_contig2075_6733_1_vs_UNPIN3877, predicted_S_polyschides_M_contig34170_11093_1_vs_UNPIN3877, predicted_M_pyrifera_M_contig112899_2679_1_vs_UNPIN3877, predicted_S_firma_M_contig9546_20540_1_vs_UNPIN3877, predicted_S_polyschides_M_contig156_4360_1_vs_UNPIN3877, predicted_Ecto_sp2_M_contig4010_9946_1_vs_UNPIN3877, predicted_A_nodosum_M_contig229_31_1_vs_UNPIN3877, predicted_D_herbacea_M_contig1022_487_1_vs_UNPIN3877, predicted_Ecto_sp5_F_contig20362_5124_1_vs_UNPIN3877, predicted_H_elongata_contig189817_5229_1_vs_UNPIN3877, predicted_H_paniculata_contig63163_14104_1_vs_UNPIN3877, predicted_S_polyschides_M_contig156_4359_1_vs_UNPIN3877, predicted_Ecto_sp1_M_contig15796_3198_1_vs_UNPIN3877, predicted_F_distichus_contig313_10104_1_vs_UNPIN3877, predicted_Ecto_sp6_S_contig202_6368_1_vs_UNPIN3877, predicted_D_dudresnayi_contig16104_5476_1_vs_UNPIN3877, predicted_H_fluviatilis_contig111702_2164_1_vs_UNPIN3877, predicted_E_siliculosus_1a_M_contig101_678_1_vs_UNPIN3877, predicted_D_dudresnayi_contig2450_10962_1_vs_UNPIN3877, predicted_D_dichotoma_M_contig2075_6720_1_vs_UNPIN3877, predicted_S_dermatodea_contig96113_17627_1_vs_UNPIN3877, predicted_H_fluviatilis_contig54064_29726_1_vs_UNPIN3877, predicted_E_fasciculatus_M_contig203_6765_1_vs_UNPIN3877, predicted_A_nodosum_M_contig2489_13_1_vs_UNPIN3877, predicted_L_elsbetiae_contig10_32_1_vs_UNPIN3877, predicted_H_elongata_contig111007_904_1_vs_UNPIN3877, predicted_D_dudresnayi_contig16104_5477_1_vs_UNPIN3877, predicted_P_fluviatile_contig89_14998_1_vs_UNPIN3877, predicted_S_firma_M_contig16391_4579_1_vs_UNPIN3877, predicted_P_fluviatile_contig89_14987_1_vs_UNPIN3877, predicted_Ecto_sp8_S_contig66932_25624_1_vs_UNPIN3877, predicted_D_dudresnayi_contig7139_24783_1_vs_UNPIN3877, predicted_S_polyschides_M_contig4714_13590_1_vs_UNPIN3877, predicted_A_nodosum_M_contig2489_40_1_vs_UNPIN3877, predicted_Ecto_sp5_F_contig20382_5129_1_vs_UNPIN3877, predicted_E_fasciculatus_M_contig203_6735_1_vs_UNPIN3877, predicted_E_crouaniorum_2c_M_contig203_6045_1_vs_UNPIN3877, predicted_Ecto_sp1_M_contig12611_1685_1_vs_UNPIN3877, predicted_Ecto_sp2_M_contig834_15334_1_vs_UNPIN3877, predicted_S_polyschides_M_contig180_5638_1_vs_UNPIN3877, predicted_H_elongata_contig31_9166_1_vs_UNPIN3877, predicted_S_firma_M_contig16981_4883_1_vs_UNPIN3877, predicted_E_crouaniorum_2c_M_contig209_6050_1_vs_UNPIN3877, predicted_P_fluviatile_contig89_14997_1_vs_UNPIN3877, predicted_S_ischiensis_contig110_2400_1_vs_UNPIN3877, UNPIN1236CG0010, UNPIN0935CG0010, UNPIN2189CG0010, UNPIN0054CG0100, UNPIN0031CG0130, UNPIN0484CG0140, UNPIN0186CG0070, UNPIN0113CG0300, UNPIN0113CG0340, UNPIN0752CG0040, UNPIN0613CG0050